Glyoxylate cycle in Marinobacter halophilus

Class: Carbohydrate metabolism. Proteins placed by automatic annotation (unreviewed entries).

Sub-pathway: (S)-malate from isocitrate
Step 2 of 2: malate synthase (EC 2.3.3.9). Genes: glcB (C7H08_16260, A0A2T1K910)
  glyoxylate + acetyl-CoA + H2O = (S)-malate + CoA + H(+) [RHEA:18181]
